L-arginine biosynthesis in [Clostridium] cellulosi

Class: Amino-acid biosynthesis. Proteins placed by automatic annotation (unreviewed entries).

Sub-pathway: N(2)-acetyl-L-ornithine from L-glutamate
Step 1 of 4: amino-acid N-acetyltransferase (EC 2.3.1.1); glutamate N-acetyltransferase (EC 2.3.1.35). Genes: argJ (CCDG5_1712, A0A078KUI3)
  L-glutamate + acetyl-CoA = N-acetyl-L-glutamate + CoA + H(+) [RHEA:24292]
  N(2)-acetyl-L-ornithine + L-glutamate = N-acetyl-L-glutamate + L-ornithine [RHEA:15349]
Step 2 of 4: acetylglutamate kinase (EC 2.7.2.8). Genes: argB (CCDG5_1711, A0A078KUP0)
  N-acetyl-L-glutamate + ATP = N-acetyl-L-glutamyl 5-phosphate + ADP [RHEA:14629]
Step 3 of 4: N-acetyl-gamma-glutamyl-phosphate reductase (EC 1.2.1.38). Genes: argC (CCDG5_1713, A0A078KM74)
  N-acetyl-L-glutamate 5-semialdehyde + phosphate + NADP(+) = N-acetyl-L-glutamyl 5-phosphate + NADPH + H(+) [RHEA:21588]
Step 4 of 4: acetylornithine transaminase (EC 2.6.1.11). Genes: argD (CCDG5_1710, A0A078KQV3)
  N(2)-acetyl-L-ornithine + 2-oxoglutarate = N-acetyl-L-glutamate 5-semialdehyde + L-glutamate [RHEA:18049]

Sub-pathway: carbamoyl phosphate from bicarbonate
Step 1 of 1: carbamoyl-phosphate synthase (glutamine-hydrolyzing) (EC 6.3.5.5). Genes: carA (CCDG5_1006, A0A078KNR1)
  hydrogencarbonate + L-glutamine + 2 ATP + H2O = carbamoyl phosphate + L-glutamate + 2 ADP + phosphate + 2 H(+) [RHEA:18633]
  L-glutamine + H2O = L-glutamate + NH4(+) [RHEA:15889]
Step 1 of 1: carbamoyl-phosphate synthase (glutamine-hydrolyzing) (EC 6.3.5.5); carbamoyl-phosphate synthase (ammonia) (EC 6.3.4.16). Genes: carB (CCDG5_1007, A0A078KSL0)
  hydrogencarbonate + L-glutamine + 2 ATP + H2O = carbamoyl phosphate + L-glutamate + 2 ADP + phosphate + 2 H(+) [RHEA:18633]
  hydrogencarbonate + NH4(+) + 2 ATP = carbamoyl phosphate + 2 ADP + phosphate + 2 H(+) [RHEA:18029]

Sub-pathway: L-arginine from L-ornithine and carbamoyl phosphate
Step 2 of 3: argininosuccinate synthase (EC 6.3.4.5). Genes: argG (CCDG5_1715, A0A078KQW3)
  L-citrulline + L-aspartate + ATP = 2-(N(omega)-L-arginino)succinate + AMP + diphosphate + H(+) [RHEA:10932]
Step 3 of 3: argininosuccinate lyase (EC 4.3.2.1). Genes: argH (CCDG5_1714, A0A078KQM5)
  2-(N(omega)-L-arginino)succinate = fumarate + L-arginine [RHEA:24020]

Not placed at a step:
Other members. Genes: argR (CCDG5_1059, A0A078KKG2)
